Organism: Lotus japonicus
Source: MapMan bin assignment (MapMan store resource 543)

Proteolytic component ClpP2 (1):
lotjagi4g1v0212300

Unfoldase component ClpX (5):
lotjagi1g1v0286700 lotjagi2g1v0162800 lotjagi4g1v0001900 lotjagi5g1v0195500 lotjagi6g1v0123900_lc

Substrate adaptor (2):
lotjagi1g1v0179100, lotjagi4g1v0232400

MapMan bin: Protein homeostasis > proteolysis > serine-type peptidase activities > mitochondrion Clp-type protease complex
Identifier: 19.4.2.8
Parent bin: Protein homeostasis > proteolysis > serine-type peptidase activities
Child terms with annotated genes: Protein homeostasis > proteolysis > serine-type peptidase activities > mitochondrion Clp-type protease complex > proteolytic component ClpP2 (1); Protein homeostasis > proteolysis > serine-type peptidase activities > mitochondrion Clp-type protease complex > unfoldase component ClpX (5); Protein homeostasis > proteolysis > serine-type peptidase activities > mitochondrion Clp-type protease complex > substrate adaptor (PDIP38-like) (2)
